XMP biosynthesis via de novo pathway in Bifidobacterium catulorum

Class: Purine metabolism. Proteins placed by automatic annotation (unreviewed entries).

Sub-pathway: XMP from IMP
Step 1 of 1: IMP dehydrogenase (EC 1.1.1.205). Genes: guaB (DF200_08070, A0A2U2MR87)
  IMP + NAD(+) + H2O = XMP + NADH + H(+) [RHEA:11708]
